Organism: Alligator sinensis. Proteins placed by automatic annotation (unreviewed entries).

Sub-pathway: L-asparagine from L-aspartate (L-Gln route)
Step 1 of 1: asparagine synthase (glutamine-hydrolyzing) (EC 6.3.5.4). Genes: ASNS (A0A1U7S1W8)
  L-aspartate + L-glutamine + ATP + H2O = L-asparagine + L-glutamate + AMP + diphosphate + H(+) [RHEA:12228]

Pathway: L-asparagine biosynthesis (amino-acid biosynthesis) in Alligator sinensis.
